EMBL GEMs Cryobacterium roopkundense RuG17: Methylglyoxal Metabolism
Organism: Cryobacterium roopkundense RuG17
4 reactions and 7 genes.
The model file names no subsystems; reactions are grouped by the subsystem or pathway that their identifiers have in BiGG, VMH, KEGG or MetaCyc, so a group may be only a fragment of its pathway.

reaction | equation | compartment | EC | gene rule | PMID
MGSA: Methylglyoxal synthase | Dihydroxyacetone phosphate → Methylglyoxal + Phosphate | cytosol | 4.2.3.3 | WP_035838410.1 (can also be spontaneous) | -
ALR2: Aldose reductase (methylglyoxal) | H+ + Methylglyoxal + Nicotinamide adenine dinucleotide phosphate - reduced → Acetol + Nicotinamide adenine dinucleotide phosphate | cytosol | 1.1.1.- | WP_035835487.1 or WP_035835497.1 or WP_035836033.1 or WP_035836784.1 | -
LGTHL: Lactoylglutathione lyase | Reduced glutathione + Methylglyoxal → (R)-S-Lactoylglutathione | cytosol | 4.4.1.5 | WP_035836034.1 | -
GLYOX: Hydroxyacylglutathione hydrolase | H2O + (R)-S-Lactoylglutathione → Reduced glutathione + H+ + D-Lactate | cytosol | 3.1.2.6 | WP_035836539.1 | -

Genes: WP_035835487.1, WP_035835497.1, WP_035836033.1, WP_035836784.1, WP_035836539.1, WP_035836034.1, WP_035838410.1